Transport, Outer Membrane in Corynebacterium pseudotuberculosis C231
Subsystem of EMBL GEMs Corynebacterium pseudotuberculosis C231, a genome-scale metabolic model of Corynebacterium pseudotuberculosis C231. It holds 7 reactions.
The model file names no subsystems; reactions are grouped by the subsystem or pathway that their identifiers have in BiGG, VMH, KEGG or MetaCyc, so a group may be only a fragment of its pathway.

1. Fe-enterobactin transport via ton system (extracellular) (FEENTERtonex)
   Fe-enterobactin [extracellular space] + H+ [periplasm] -> H+ [cytosol] + Fe-enterobactin [periplasm]

2. Hexadecenoate transport via facilitated irreversible diffusion (extracellular to periplasm) (HDCEAtexi)
   Hexadecenoate (n-C16:1) [extracellular space] -> Hexadecenoate (n-C16:1) [periplasm]

3. 4-hydroxyphenylacetate transport via diffusion (extracellular to periplasm) (HPAtex)
   4-Hydroxyphenylacetate [extracellular space] <-> 4-Hydroxyphenylacetate [periplasm]

4. Octadecenoate (n-C18:1) transport via facilitated irreversible diffusion (extracellular to periplasm) (OCDCEAtexi)
   Octadecenoate (n-C18:1) [extracellular space] -> Octadecenoate (n-C18:1) [periplasm]

5. Salmochelin S4 Fe III transport via ton system extracellular (SALCHS4FEtonex)
   H+ [periplasm] + Salmochelin-S4-Fe-III [extracellular space] -> H+ [cytosol] + Salmochelin-S4-Fe-III [periplasm]

6. Tetradecanoate transport via facilitated irreversible diffusion (extracellular to periplasm) (TTDCAtexi)
   Tetradecanoate (n-C14:0) [extracellular space] -> Tetradecanoate (n-C14:0) [periplasm]

7. Tetradecenoate transport via facilitated irreversible diffusion (extracellular to periplasm) (TTDCEAtexi)
   Tetradecenoate (n-C14:1) [extracellular space] -> Tetradecenoate (n-C14:1) [periplasm]